beta-Lactam resistance - Pseudomonas sediminis
KEGG pathway psej01501
Organism: Pseudomonas sediminis (Prokaryotes > Bacteria > other Gammaproteobacteria > Pseudomonas)
Derived from the reference map by orthology, which does not show that the pathway is active here.
Class: Human Diseases > Drug resistance: antimicrobial

The beta-lactam antibiotics are the most widely used group of antibiotics, which exert their effect by interfering with the structural crosslinking of peptidoglycans in bacterial cell walls. Over the past decades, a rapid increase in the number of beta-lactam-resistant clinical isolates is observed. Bacterial resistance to beta-lactam antibiotics can be achieved by any of the following strategies: producing inactivating enzymes called beta-lactamases, altering the beta-lactam targets of penicillin-binding proteins (PBPs), reducing transport of beta-lactams into the periplasmic space via changes in porins, and using the mechanisms for exclusion of beta-lactams by way of efflux pumps. Resistance may result from intrinsic properties of organisms, through gene mutations, and through plasmid- and transposon-specified genes.

Interactions and regulation (reference wiring, genes placed by orthology):
- Key: -> activation, -| inhibition, => induced expression, =| repressed expression, --- binding, -+- dissociation, ..> indirect effect, -/- lost interaction, ... state change.
- HNQ25_04270 [oprD]/HNQ25_18215 [oprD] -> beta-Lactam antibiotics
- beta-Lactam antibiotics -| HNQ25_21815 [mrcA]; mrdA; HNQ25_19670 [ftsI]; the complex of HNQ25_06045 [acrB]/HNQ25_11220 [acrB]/HNQ25_20115 [acrB] + HNQ25_06050 [acrA]/HNQ25_11215 [acrA]/HNQ25_20120 [acrA] + adeC group (adeC, HNQ25_20685 [tolC], HNQ25_21305 [tolC], HNQ25_13650 [oprM])
- beta-Lactam antibiotics -> HNQ25_19540 [ampG] (indirect effect)
- HNQ25_19540 [ampG] -> nagZ (indirect effect)
- HNQ25_20125 [nalD] =| HNQ25_06050 [acrA]/HNQ25_11215 [acrA]/HNQ25_20120 [acrA]; HNQ25_06045 [acrB]/HNQ25_11220 [acrB]/HNQ25_20115 [acrB]; adeC/HNQ25_13650 [oprM]

Genes:
- HNQ25_04270: OprD family porin [K18093; EC 3.4.21.-]
- HNQ25_18215: OprD family porin [K18093; EC 3.4.21.-]
- HNQ25_19540: AmpG family muropeptide MFS transporter [K08218]
- nagZ (HNQ25_16485): beta-N-acetylhexosaminidase [K01207; EC 3.2.1.52]
- HNQ25_20125: TetR family transcriptional regulator [K18135]
- HNQ25_06050: efflux RND transporter periplasmic adaptor subunit [K03585]
- HNQ25_11215: efflux RND transporter periplasmic adaptor subunit [K03585]
- HNQ25_20120: efflux RND transporter periplasmic adaptor subunit [K03585]
- HNQ25_06045: efflux RND transporter permease subunit [K18138]
- HNQ25_11220: efflux RND transporter permease subunit [K18138]
- HNQ25_20115: multidrug efflux RND transporter permease subunit [K18138]
- adeC (HNQ25_06040): AdeC/AdeK/OprM family multidrug efflux complex outer membrane factor [K18139]
- HNQ25_13650: efflux transporter outer membrane subunit [K18139]
- HNQ25_20685: TolC family outer membrane protein [K12340]
- HNQ25_21305: TolC family outer membrane protein [K12340]
- HNQ25_21815: penicillin-binding protein 1A [K05366; EC 2.4.99.28, 3.4.16.4]
- mrdA (HNQ25_05630): penicillin-binding protein 2 [K05515; EC 3.4.16.4]
- HNQ25_19670: penicillin-binding protein 2 [K03587; EC 3.4.16.4]
